# Protein homeostasis > proteolysis > metallopeptidase activities > FtsH endopeptidase activities > FtsH plastidial protease complexes > component FtsH7/9

Organism: Vaccinium macrocarpon
Source: MapMan bin assignment (PLAZA 5.0)

Genes assigned to this bin (1):
- vmacro02988

Identifier: 19.4.5.8.2.2
Parent bin: Protein homeostasis > proteolysis > metallopeptidase activities > FtsH endopeptidase activities > FtsH plastidial protease complexes
